L-valine degradation in Coniophora puteana RWD-64-598 SS2

Class: Amino-acid degradation. Proteins placed by automatic annotation (unreviewed entries).

Member: 3-hydroxyisobutyrate dehydrogenase (EC 1.1.1.31). Genes: CONPUDRAFT_98378 (A0A5M3N1W9)
  3-hydroxy-2-methylpropanoate + NAD(+) = 2-methyl-3-oxopropanoate + NADH + H(+) [RHEA:17681]
